L-valine biosynthesis in Trichococcus shcherbakoviae subsp. psychrophilus

Class: Amino-acid biosynthesis. Proteins placed by automatic annotation (unreviewed entries).

Sub-pathway: L-valine from pyruvate
Step 1 of 4: acetolactate synthase (EC 2.2.1.6). Genes: ilvB (FHK04_06090, A0A5C5E767), ilvN (FHK04_06095, A0A5C5E8J2)
  2 pyruvate + H(+) = (2S)-2-acetolactate + CO2 [RHEA:25249]
Step 2 of 4: ketol-acid reductoisomerase (NADP(+)) (EC 1.1.1.86); ketol-acid reductoisomerase [NAD(P)(+)] (EC 1.1.1.383). Genes: ilvC (FHK04_06100, A0A5C5E7B7)
  (2R)-2,3-dihydroxy-3-methylbutanoate + NADP(+) = (2S)-2-acetolactate + NADPH + H(+) [RHEA:22068]
  (2R,3R)-2,3-dihydroxy-3-methylpentanoate + NADP(+) = (S)-2-ethyl-2-hydroxy-3-oxobutanoate + NADPH + H(+) [RHEA:13493]
Step 3 of 4: dihydroxy-acid dehydratase (EC 4.2.1.9). Genes: ilvD (FHK04_04290, A0A5C5EBB0), ilvD (FHK04_02845, A0A5C5EBJ0)
  (2R)-2,3-dihydroxy-3-methylbutanoate = 3-methyl-2-oxobutanoate + H2O [RHEA:24809]
  (2R,3R)-2,3-dihydroxy-3-methylpentanoate = (S)-3-methyl-2-oxopentanoate + H2O [RHEA:27694]
Step 4 of 4: branched-chain-amino-acid transaminase (EC 2.6.1.42). Genes: FHK04_00455 (A0A5C5EBH3)
  L-valine + 2-oxoglutarate = 3-methyl-2-oxobutanoate + L-glutamate [RHEA:24813]
  L-leucine + 2-oxoglutarate = 4-methyl-2-oxopentanoate + L-glutamate [RHEA:18321]
  L-isoleucine + 2-oxoglutarate = (S)-3-methyl-2-oxopentanoate + L-glutamate [RHEA:24801]
